Pathway: Carbon fixation in photosynthetic organisms - Spiroplasma mirum ATCC 29335 SMCA
KEGG pathway smia00710
Organism: Spiroplasma mirum ATCC 29335 SMCA (Prokaryotes > Bacteria > Mycoplasmatota > Spiroplasma)
Genes are placed on KEGG's reference pathway by orthology. The organism may not use every step.
Class: Metabolism > Energy metabolism

Reductive pentose phosphate cycle (Calvin cycle) (module M00165, partly present):
(1) CO2 + D-Ribulose 1,5-bisphosphate => 3-Phospho-D-glycerate. Reaction R00024. No gene is listed for this step.
(2) 3-Phospho-D-glycerate => 3-Phospho-D-glyceroyl phosphate. ATP + 3-Phospho-D-glycerate <=> ADP + 3-Phospho-D-glyceroyl phosphate (R01512, EC 2.7.2.3). Catalysed by phosphoglycerate kinase: P344_06080.
(3) 3-Phospho-D-glyceroyl phosphate => D-Glyceraldehyde 3-phosphate. D-Glyceraldehyde 3-phosphate + Orthophosphate + NAD+ <=> 3-Phospho-D-glyceroyl phosphate + NADH + H+ (R01061, EC 1.2.1.12). Catalysed by glyceraldehyde 3-phosphate dehydrogenase (phosphorylating): P344_05980.
(4) D-Glyceraldehyde 3-phosphate <=> Glycerone phosphate (R01015, EC 5.3.1.1). Catalysed by triosephosphate isomerase (TIM): P344_06050.
(5) D-Glyceraldehyde 3-phosphate + Glycerone phosphate => D-Fructose 1,6-bisphosphate. D-Fructose 1,6-bisphosphate <=> Glycerone phosphate + D-Glyceraldehyde 3-phosphate (R01068, EC 4.1.2.13). Catalysed by fructose-bisphosphate aldolase, class II: P344_06955.
(6) D-Fructose 1,6-bisphosphate => D-Fructose 6-phosphate. D-Fructose 1,6-bisphosphate + H2O <=> D-Fructose 6-phosphate + Orthophosphate (R00762, EC 3.1.3.11). Catalysed by fructose-1,6-bisphosphatase II: P344_00925.
(7) D-Fructose 6-phosphate + D-Glyceraldehyde 3-phosphate <=> D-Erythrose 4-phosphate + D-Xylulose 5-phosphate (R01067, EC 2.2.1.1). Catalysed by transketolase: P344_03330.
(8) D-Erythrose 4-phosphate + Glycerone phosphate => Sedoheptulose 1,7-bisphosphate. Sedoheptulose 1,7-bisphosphate <=> Glycerone phosphate + D-Erythrose 4-phosphate (R01829, EC 4.1.2.13). Catalysed by fructose-bisphosphate aldolase, class II: P344_06955.
(9) From the product of step 7: D-Erythrose 4-phosphate + D-Fructose 6-phosphate => Sedoheptulose 7-phosphate + D-Glyceraldehyde 3-phosphate. Reaction R08575. No gene is listed for this step.
(10) From the product of step 8: Sedoheptulose 1,7-bisphosphate => Sedoheptulose 7-phosphate. Reaction R01845. No gene is listed for this step.
(11) Sedoheptulose 7-phosphate + D-Glyceraldehyde 3-phosphate <=> D-Ribose 5-phosphate + D-Xylulose 5-phosphate (R01641, EC 2.2.1.1). Catalysed by transketolase: P344_03330.
(12) D-Ribose 5-phosphate <=> D-Ribulose 5-phosphate (R01056, EC 5.3.1.6). Catalysed by ribose 5-phosphate isomerase B: P344_06140.
(13) From the product of step 11: D-Xylulose 5-phosphate => D-Ribulose 5-phosphate. D-Ribulose 5-phosphate <=> D-Xylulose 5-phosphate (R01529, EC 5.1.3.1). Catalysed by ribulose-phosphate 3-epimerase: P344_05765.
(14) D-Ribulose 5-phosphate => D-Ribulose 1,5-bisphosphate. Reaction R01523. No gene is listed for this step.
